Membrane Lipid Metabolism in Calderihabitans maritimus KKC1
Subsystem of EMBL GEMs Calderihabitans maritimus KKC1, a genome-scale metabolic model of Calderihabitans maritimus KKC1. It holds 49 reactions and 21 genes.
The model file names no subsystems; reactions are grouped by the subsystem or pathway that their identifiers have in BiGG, VMH, KEGG or MetaCyc, so a group may be only a fragment of its pathway.

1. Acyl-CoA dehydrogenase (butanoyl-CoA) (ACOAD1f), EC 1.3.99.3
   Butanoyl-CoA + FAD ⇌ Crotonoyl-CoA + FADH2  (cytosol)
   Genes: WP_088554262.1 or WP_088554981.1

2. 3-hydroxyacyl-CoA dehydratase (3-hydroxybutanoyl-CoA) (ECOAH1), EC 4.2.1.55
   (S)-3-Hydroxybutanoyl-CoA ⇌ Crotonoyl-CoA + H2O  (cytosol)
   Genes: WP_088553491.1 or WP_088553947.1 or WP_088554261.1

3. Acyl-CoA dehydrogenase (hexanoyl-CoA) (ACOAD2f), EC 1.3.99.3
   FAD + Hexanoyl-CoA (n-C6:0CoA) ⇌ FADH2 + Trans-Hex-2-enoyl-CoA  (cytosol)
   Genes: WP_088554262.1 or WP_088554981.1

4. 3-hydroxyacyl-CoA dehydratase (3-hydroxyhexanoyl-CoA) (ECOAH2), EC 4.2.1.74
   (S)-3-Hydroxyhexanoyl-CoA ⇌ H2O + Trans-Hex-2-enoyl-CoA  (cytosol)
   Genes: WP_088553491.1 or WP_088553947.1 or WP_088554261.1 or WP_088554978.1

5. Acyl-CoA dehydrogenase (octanoyl-CoA) (ACOAD3f), EC 1.3.99.3
   FAD + Octanoyl-CoA (n-C8:0CoA) ⇌ FADH2 + Trans-Oct-2-enoyl-CoA  (cytosol)
   Genes: WP_088554262.1 or WP_088554981.1

6. 3-hydroxyacyl-CoA dehydratase (3-hydroxyoctanoyl-CoA) (ECOAH3), EC 4.2.1.74
   (S)-3-Hydroxyoctanoyl-CoA ⇌ H2O + Trans-Oct-2-enoyl-CoA  (cytosol)
   Genes: WP_088553491.1 or WP_088553947.1 or WP_088554261.1 or WP_088554978.1

7. Acyl-CoA dehydrogenase (dodecanoyl-CoA) (ACOAD5f), EC 1.3.99.3
   Dodecanoyl-CoA (n-C12:0CoA) + FAD → Trans-Dodec-2-enoyl-CoA + FADH2  (cytosol)
   Genes: WP_088554262.1 or WP_088554981.1

8. 3-hydroxyacyl-CoA dehydratase (3-hydroxydodecanoyl-CoA) (ECOAH5), EC 4.2.1.74
   (S)-3-Hydroxydodecanoyl-CoA ⇌ Trans-Dodec-2-enoyl-CoA + H2O  (cytosol)
   Genes: WP_088553491.1 or WP_088553947.1 or WP_088554261.1

9. Acyl-CoA dehydrogenase (tetradecanoyl-CoA) (ACOAD6f), EC 1.3.99.3
   FAD + Tetradecanoyl-CoA (n-C14:0CoA) ⇌ FADH2 + Trans-Tetradec-2-enoyl-CoA  (cytosol)
   Genes: WP_088554262.1 or WP_088554981.1

10. 3-cis-2-trans-enoyl-CoA isomerase (CTECOAI6), EC 5.3.3.8
   Tetradecenoyl-CoA (n-C14:1CoA) ⇌ Trans-Tetradec-2-enoyl-CoA  (cytosol)
   Genes: WP_088553491.1 or WP_088553947.1 or WP_088554197.1 or WP_088554261.1

11. 3-hydroxyacyl-CoA dehydratase (3-hydroxytetradecanoyl-CoA) (ECOAH6), EC 4.2.1.74
   (S)-3-Hydroxytetradecanoyl-CoA ⇌ H2O + Trans-Tetradec-2-enoyl-CoA  (cytosol)
   Genes: WP_088553491.1 or WP_088553947.1 or WP_088554261.1 or WP_088554978.1

12. Acyl-CoA dehydrogenase (octadecanoyl-CoA) (ACOAD8f)
   FAD + Stearoyl-CoA (n-C18:0CoA) ⇌ FADH2 + Trans-Octadec-2-enoyl-CoA  (cytosol)
   Genes: WP_088554262.1 or WP_088554981.1

13. 3-cis-2-trans-enoyl-CoA isomerase (CTECOAI8), EC 5.3.3.8
   Octadecenoyl-CoA (n-C18:1CoA) ⇌ Trans-Octadec-2-enoyl-CoA  (cytosol)
   Genes: WP_088553491.1 or WP_088553947.1 or WP_088554197.1 or WP_088554261.1

14. 3-hydroxyacyl-CoA dehydratase (3-hydroxyoctadecanoyl-CoA) (ECOAH8), EC 4.2.1.134
   (S)-3-Hydroxyoctadecanoyl-CoA ⇌ H2O + Trans-Octadec-2-enoyl-CoA  (cytosol)
   Genes: WP_088553491.1 or WP_088553947.1 or WP_088554261.1

15. 3-cis-2-trans-enoyl-CoA isomerase (CTECOAI7), EC 5.3.3.8
   Hexadecenoyl-CoA (n-C16:1CoA) ⇌ Trans-Hexadec-2-enoyl-CoA  (cytosol)
   Genes: WP_088553491.1 or WP_088553947.1 or WP_088554197.1 or WP_088554261.1

16. Acyl-CoA dehydrogenase (hexadecanoyl-CoA) (ACOAD7f), EC 1.3.99.3
   FAD + Palmitoyl-CoA (n-C16:0CoA) ⇌ FADH2 + Trans-Hexadec-2-enoyl-CoA  (cytosol)
   Genes: WP_088554262.1 or WP_088554981.1

17. 3-hydroxyacyl-CoA dehydratase (3-hydroxyhexadecanoyl-CoA) (ECOAH7), EC 4.2.1.74
   (S)-3-Hydroxyhexadecanoyl-CoA ⇌ H2O + Trans-Hexadec-2-enoyl-CoA  (cytosol)
   Genes: WP_088553491.1 or WP_088553947.1 or WP_088554261.1 or WP_088554978.1

18. Acetyl-CoA C-acetyltransferase (ACACT1r), EC 2.3.1.9
   2 Acetyl-CoA ⇌ Acetoacetyl-CoA + CoA  (cytosol)
   Genes: WP_088552572.1 or WP_088554219.1 or WP_088554870.1 or WP_088555262.1

19. 3-hydroxyacyl-CoA dehydrogenase (acetoacetyl-CoA) (HACD1), EC 1.1.1.35
   Acetoacetyl-CoA + H+ + NADH ⇌ (S)-3-Hydroxybutanoyl-CoA + NAD+  (cytosol)
   Genes: WP_088552584.1 or WP_088554213.1

20. 3-hydroxyacyl-CoA dehydrogenase (acetoacetyl-CoA) (HACD1i), EC 1.1.1.35
   (S)-3-Hydroxybutanoyl-CoA + NAD+ → Acetoacetyl-CoA + H+ + NADH  (cytosol)
   Genes: WP_088554197.1

21. Acetyl-CoA C-acyltransferase (butanoyl-CoA) (r) (ACACT2r), EC 2.3.1.9
   Acetyl-CoA + Butanoyl-CoA ⇌ 3-Oxohexanoyl-CoA + CoA  (cytosol)
   Genes: WP_088552572.1 or WP_088554219.1 or WP_088554504.1 or WP_088554870.1

22. 3-hydroxyacyl-CoA dehydrogenase (3-oxohexanoyl-CoA) (HACD2), EC 1.1.1.35
   3-Oxohexanoyl-CoA + H+ + NADH ⇌ (S)-3-Hydroxyhexanoyl-CoA + NAD+  (cytosol)
   Genes: WP_088552584.1 or WP_088554213.1 or WP_088554503.1

23. 3-hydroxyacyl-CoA dehydrogenase (3-oxohexanoyl-CoA) (HACD2i), EC 1.1.1.35
   (S)-3-Hydroxyhexanoyl-CoA + NAD+ → 3-Oxohexanoyl-CoA + H+ + NADH  (cytosol)
   Genes: WP_088554197.1

24. Acetyl-CoA C-acyltransferase (hexanoyl-CoA) (r) (ACACT3r), EC 2.3.1.9
   Acetyl-CoA + Hexanoyl-CoA (n-C6:0CoA) ⇌ 3-Oxooctanoyl-CoA + CoA  (cytosol)
   Genes: WP_088552572.1 or WP_088554504.1 or WP_088554870.1

25. 3-hydroxyacyl-CoA dehydrogenase (3-oxooctanoyl-CoA) (HACD3), EC 1.1.1.35
   3-Oxooctanoyl-CoA + H+ + NADH ⇌ (S)-3-Hydroxyoctanoyl-CoA + NAD+  (cytosol)
   Genes: WP_088552584.1 or WP_088554213.1 or WP_088554503.1

26. 3-hydroxyacyl-CoA dehydrogenase (3-oxooctanoyl-CoA) (HACD3i), EC 1.1.1.35
   (S)-3-Hydroxyoctanoyl-CoA + NAD+ → 3-Oxooctanoyl-CoA + H+ + NADH  (cytosol)
   Genes: WP_088554197.1

27. Acetyl-CoA C-acyltransferase (octanoyl-CoA) (r) (ACACT4r), EC 2.3.1.9
   Acetyl-CoA + Octanoyl-CoA (n-C8:0CoA) ⇌ 3-Oxodecanoyl-CoA + CoA  (cytosol)
   Genes: WP_088552572.1 or WP_088554504.1 or WP_088554870.1

28. 3-hydroxyacyl-CoA dehydrogenase (3-oxodecanoyl-CoA) (HACD4), EC 1.1.1.35
   3-Oxodecanoyl-CoA + H+ + NADH ⇌ (S)-3-Hydroxydecanoyl-CoA + NAD+  (cytosol)
   Genes: WP_088552584.1 or WP_088554213.1 or WP_088554503.1

29. 3-hydroxyacyl-CoA dehydratase (3-hydroxydecanoyl-CoA) (ECOAH4), EC 4.2.1.74
   (S)-3-Hydroxydecanoyl-CoA ⇌ Trans-Dec-2-enoyl-CoA + H2O  (cytosol)
   Genes: WP_088553491.1 or WP_088553947.1 or WP_088554261.1 or WP_088554978.1

30. Acyl-CoA dehydrogenase (decanoyl-CoA) (ACOAD4f), EC 1.3.99.3
   Decanoyl-CoA (n-C10:0CoA) + FAD ⇌ Trans-Dec-2-enoyl-CoA + FADH2  (cytosol)
   Genes: WP_088554262.1 or WP_088554981.1

31. 3-hydroxyacyl-CoA dehydrogenase (3-oxodecanoyl-CoA) (HACD4i), EC 1.1.1.35
   (S)-3-Hydroxydecanoyl-CoA + NAD+ → 3-Oxodecanoyl-CoA + H+ + NADH  (cytosol)
   Genes: WP_088554197.1

32. Acetyl-CoA C-acyltransferase (decanoyl-CoA) (r) (ACACT5r), EC 2.3.1.9
   3-Oxododecanoyl-CoA + CoA → Acetyl-CoA + Decanoyl-CoA (n-C10:0CoA)  (cytosol)
   Genes: WP_088552572.1 or WP_088554870.1

33. Acetyl-CoA C-acyltransferase (dodecanoyl-CoA) (r) (ACACT6r), EC 2.3.1.9
   Acetyl-CoA + Dodecanoyl-CoA (n-C12:0CoA) ⇌ 3-Oxotetradecanoyl-CoA + CoA  (cytosol)
   Genes: WP_088552572.1 or WP_088554870.1

34. 3-hydroxyacyl-CoA dehydrogenase (3-oxotetradecanoyl-CoA) (HACD6), EC 1.1.1.35
   3-Oxotetradecanoyl-CoA + H+ + NADH ⇌ (S)-3-Hydroxytetradecanoyl-CoA + NAD+  (cytosol)
   Genes: WP_088552584.1 or WP_088554213.1 or WP_088554503.1

35. 3-hydroxyacyl-CoA dehydrogenase (3-oxotetradecanoyl-CoA) (HACD6i), EC 1.1.1.35
   (S)-3-Hydroxytetradecanoyl-CoA + NAD+ → 3-Oxotetradecanoyl-CoA + H+ + NADH  (cytosol)
   Genes: WP_088554197.1

36. Acetyl-CoA C-acyltransferase (tetradecanoyl-CoA) (r) (ACACT7r), EC 2.3.1.9
   Acetyl-CoA + Tetradecanoyl-CoA (n-C14:0CoA) ⇌ 3-Oxohexadecanoyl-CoA + CoA  (cytosol)
   Genes: WP_088552572.1 or WP_088554504.1 or WP_088554870.1

37. 3-hydroxyacyl-CoA dehydrogenase (3-oxohexadecanoyl-CoA) (HACD7), EC 1.1.1.35
   3-Oxohexadecanoyl-CoA + H+ + NADH ⇌ (S)-3-Hydroxyhexadecanoyl-CoA + NAD+  (cytosol)
   Genes: WP_088552584.1 or WP_088554213.1 or WP_088554503.1

38. 3-hydroxyacyl-CoA dehydrogenase (3-oxohexadecanoyl-CoA) (HACD7i), EC 1.1.1.35
   (S)-3-Hydroxyhexadecanoyl-CoA + NAD+ → 3-Oxohexadecanoyl-CoA + H+ + NADH  (cytosol)
   Genes: WP_088554197.1

39. Acetyl-CoA acyltransferase (hexadecanoyl-CoA), (r) (ACACT8r)
   3-Oxooctadecanoyl-CoA + CoA ⇌ Acetyl-CoA + Palmitoyl-CoA (n-C16:0CoA)  (cytosol)
   Genes: WP_088552572.1 or WP_088554870.1

40. Acetyl-CoA carboxylase (ACCOAC), EC 6.4.1.2
   Acetyl-CoA + ATP + Bicarbonate → ADP + H+ + Malonyl-CoA + Phosphate  (cytosol)
   Genes: WP_088555240.1 and WP_088555242.1

41. Malonyl-CoA-ACP transacylase (MCOATA), EC 2.3.1.86
   Acyl carrier protein + Malonyl-CoA ⇌ CoA + Malonyl-[acyl-carrier protein]  (cytosol)
   Genes: WP_088552668.1 or (WP_088552666.1 and WP_088552668.1)

42. Beta-ketoacyl-ACP synthase (KAS14), EC 2.3.1.86
   Acetyl-ACP + H+ + Malonyl-[acyl-carrier protein] → Acyl carrier protein + Acetoacetyl-ACP + CO2  (cytosol)
   Genes: WP_088552665.1 or WP_088552670.1

43. Acetyl-CoA ACP transacylase (ACOATA), EC 2.3.1.86
   Acyl carrier protein + Acetyl-CoA ⇌ Acetyl-ACP + CoA  (cytosol)
   Genes: WP_088552665.1 or WP_088552670.1

44. Beta-ketoacyl-ACP synthase (2) (KAS15), EC 2.3.1.180
   Acetyl-CoA + H+ + Malonyl-[acyl-carrier protein] → Acetoacetyl-ACP + CO2 + CoA  (cytosol)
   Genes: WP_088552665.1 or WP_088552670.1

45. Malonyl-ACP decarboxylase (MACPD), EC 4.1.1.87
   H+ + Malonyl-[acyl-carrier protein] → Acetyl-ACP + CO2  (cytosol)
   Genes: WP_088552665.1 or WP_088552670.1

46. 3-hydroxyacyl-CoA dehydrogenase (3-oxododecanoyl-CoA) (HACD5), EC 1.1.1.35
   3-Oxododecanoyl-CoA + H+ + NADH ⇌ (S)-3-Hydroxydodecanoyl-CoA + NAD+  (cytosol)
   Genes: WP_088552584.1 or WP_088554213.1 or WP_088554503.1

47. 3-hydroxyacyl-CoA dehydrogenase (3-oxododecanoyl-CoA) (HACD5i), EC 1.1.1.35
   (S)-3-Hydroxydodecanoyl-CoA + NAD+ → 3-Oxododecanoyl-CoA + H+ + NADH  (cytosol)
   Genes: WP_088554197.1

48. 3-hydroxyacyl-CoA dehydrogenase (3-oxooctadecanoyl-CoA), peroxisomal (HACD8), EC 1.1.1.35
   3-Oxooctadecanoyl-CoA + H+ + NADH ⇌ (S)-3-Hydroxyoctadecanoyl-CoA + NAD+  (cytosol)
   Genes: WP_088552584.1 or WP_088554213.1

49. 3-hydroxyacyl-CoA dehydrogenase (3-oxooctadecanoyl-CoA) (HACD8i), EC 1.1.1.35
   (S)-3-Hydroxyoctadecanoyl-CoA + NAD+ → 3-Oxooctadecanoyl-CoA + H+ + NADH  (cytosol)
   Genes: WP_088554197.1